Organism: Fodinibius sediminis. Proteins placed by automatic annotation (unreviewed entries).

Sub-pathway: IMP from hypoxanthine
Step 1 of 1: hypoxanthine phosphoribosyltransferase (EC 2.4.2.8). Genes: SAMN06265218_108169 (A0A521D5I2)
  IMP + diphosphate = hypoxanthine + 5-phospho-alpha-D-ribose 1-diphosphate [RHEA:17973]
  GMP + diphosphate = guanine + 5-phospho-alpha-D-ribose 1-diphosphate [RHEA:25424]

Pathway: IMP biosynthesis via salvage pathway (purine metabolism) in Fodinibius sediminis.
